Cellular respiration > oxidative phosphorylation > alternative NAD(P)H dehydrogenase activities > type-II NAD(P)H dehydrogenase activities
Oryza sativa Japonica Group, MapMan bin assignment (MapMan store resource 541)

Identifier: 2.4.2.1
Parent bin: Cellular respiration > oxidative phosphorylation > alternative NAD(P)H dehydrogenase activities
Child terms with annotated genes: Cellular respiration > oxidative phosphorylation > alternative NAD(P)H dehydrogenase activities > type-II NAD(P)H dehydrogenase activities > NAD(P)H dehydrogenase (NDA) (2); Cellular respiration > oxidative phosphorylation > alternative NAD(P)H dehydrogenase activities > type-II NAD(P)H dehydrogenase activities > NAD(P)H dehydrogenase (NDB) (3); Cellular respiration > oxidative phosphorylation > alternative NAD(P)H dehydrogenase activities > type-II NAD(P)H dehydrogenase activities > NAD(P)H dehydrogenase (NDC) (1)

Cellular respiration > oxidative phosphorylation > alternative NAD(P)H dehydrogenase activities > type-II NAD(P)H dehydrogenase activities > NAD(P)H dehydrogenase (NDA) (2):
LOC4327426, LOC4343616

Cellular respiration > oxidative phosphorylation > alternative NAD(P)H dehydrogenase activities > type-II NAD(P)H dehydrogenase activities > NAD(P)H dehydrogenase (NDB) (3):
- LOC4338442 (external alternative NAD(P)H-ubiquinone oxidoreductase B3, mitochondrial)
- LOC4341876 (external alternative NAD(P)H-ubiquinone oxidoreductase B1, mitochondrial)
- LOC9266372 (external alternative NAD(P)H-ubiquinone oxidoreductase B2, mitochondrial)

Cellular respiration > oxidative phosphorylation > alternative NAD(P)H dehydrogenase activities > type-II NAD(P)H dehydrogenase activities > NAD(P)H dehydrogenase (NDC) (1):
- LOC_Os06g11140
